FMN biosynthesis in Enterococcus faecalis V583

Class: Cofactor biosynthesis. Proteins placed by automatic annotation (unreviewed entries).

Sub-pathway: FMN from riboflavin (ATP route)
Step 1 of 1: riboflavin kinase (EC 2.7.1.26); FAD synthase (EC 2.7.7.2). Genes: ribF (EF_1295, Q835S8)
  riboflavin + ATP = FMN + ADP + H(+) [RHEA:14357]
  FMN + ATP + H(+) = FAD + diphosphate [RHEA:17237]
